Moraxella bovis SAM109244

Carbohydrate-active enzymes of this genome, by CAZy family (locus or protein name [GenBank protein]).
Taxonomy ID: 476
Lineage: cellular organisms; Bacteria; Pseudomonadati; Pseudomonadota; Gammaproteobacteria; Moraxellales; Moraxellaceae; Moraxella
Glycoside Hydrolases (GH) in 7 proteins; GlycosylTransferases (GT) in 18 proteins; Carbohydrate Esterases (CE) in 1 proteins; Carbohydrate-Binding Modules (CBM) in 5 proteins

GH3
  LP127_05980 (NagZ) [UZA58171.1]
GH23
  LP127_05770 [UZA58136.1]
  LP127_03145 [UZA57671.1]
  LP127_05465 [UZA58079.1]
GH23+CBM50+CBM50+CBM50+CBM50+CBM50+CBM50
  LP127_04390 [UZA57894.1]
GH103
  LP127_13085 [UZA56971.1]
  LP127_08595 [UZA56151.1]
GT2
  LP127_00720 [UZA57230.1]
GT2+GT2
  LP127_00705 [UZA57227.1]
  LP127_07155 [UZA55888.1]
GT4
  LP127_06320 [UZA58233.1]
  LP127_07165 [UZA55890.1]
  LP127_07180 [UZA55893.1]
GT19
  LP127_10935 [UZA56581.1]
GT25
  LP127_07170 [UZA55891.1]
  LP127_07160 [UZA55889.1]
GT28
  LP127_03685 (MurG) [UZA57773.1]
GT30
  LP127_04170 [UZA57858.1]
GT32
  LP127_07175 [UZA55892.1]
GT51
  LP127_05480 (MrcB) [UZA58082.1]
  LP127_10810 [UZA56561.1]
  LP127_09280 (MtgA) [UZA58373.1]
GT107+GT107
  LP127_00905 [UZA57265.1]
GT119
  LP127_02005 [UZA57470.1]
  LP127_06135 (RodA) [UZA58198.1]
CE11
  LP127_02330 (LpxC) [UZA58313.1]
CBM50
  LP127_13740 [UZA57089.1]
  LP127_03405 [UZA57719.1]
  LP127_12310 (LysM) [UZA56825.1]
  LP127_07105 [UZA55881.1]